# Nucleotide excision repair - Halobaculum sp. CBA1158
KEGG pathway hacb03420
Organism: Halobaculum sp. CBA1158 (Prokaryotes > Archaea > Methanobacteriota > Halobaculum)
Derived from the reference map by orthology, which does not show that the pathway is active here.
Class: Genetic Information Processing > Replication and repair

## Genes
- uvrA (Hbl1158_04615): excinuclease ABC subunit UvrA [K03701]
- uvrB (Hbl1158_00075): excinuclease ABC subunit UvrB [K03702]
- Hbl1158_01440: excinuclease ABC subunit C [K03703]
- Hbl1158_03970: ATP-dependent helicase [K03657; EC 5.6.2.4]
- ligA (Hbl1158_01620): NAD-dependent DNA ligase LigA [K01972; EC 6.5.1.2]
- Hbl1158_03310: DEAD/DEAH box helicase [K10843; EC 5.6.2.4]
- Hbl1158_09185: DEAD/DEAH box helicase family protein [K10843; EC 5.6.2.4]
- Hbl1158_01755: ATP-dependent DNA helicase [K10844; EC 5.6.2.3]
- Hbl1158_11295: ATP-dependent DNA helicase [K10844; EC 5.6.2.3]
- Hbl1158_04940: single-stranded DNA binding protein [K07466]
- Hbl1158_00705: DNA polymerase sliding clamp [K04802]
